Organism: Olea europaea
Source: MapMan bin assignment (PLAZA 5.0)

Genes assigned to this bin (8):
Oeu009508.1, Oeu025925.1, Oeu052487.2, Oeu063619.1, Oeu060748.1, Oeu023028.1, Oeu039189.1, Oeu027219.1

MapMan bin: Multi-process regulation > calcium-dependent signalling > calcium sensor (CaM)
Identifier: 27.7.1
Parent bin: Multi-process regulation > calcium-dependent signalling
